Organism: Paenibacillus oryzisoli. Proteins placed by automatic annotation (unreviewed entries).

Sub-pathway: acetyl-CoA from acetate
Step 1 of 2: acetate kinase (EC 2.7.2.1). Genes: ackA (A8708_11650, A0A197ZYU1)
  acetate + ATP = acetyl phosphate + ADP [RHEA:11352]

Pathway: acetyl-CoA biosynthesis (metabolic intermediate biosynthesis) in Paenibacillus oryzisoli.
